Organism: Pedobacter xixiisoli. Proteins placed by automatic annotation (unreviewed entries).

Member: glucuronate isomerase (EC 5.3.1.12). Genes: uxaC (SAMN06297358_0552, A0A285ZRC5)
  D-glucuronate = D-fructuronate [RHEA:13049]
  aldehydo-D-galacturonate = keto-D-tagaturonate [RHEA:27702]
Member: mannonate dehydratase (EC 4.2.1.8). Genes: uxuA (SAMN06297358_0634, A0A285ZRY8)
  D-mannonate = 2-dehydro-3-deoxy-D-gluconate + H2O [RHEA:20097]

Pathway: pentose and glucuronate interconversion (carbohydrate metabolism) in Pedobacter xixiisoli.
